# LOC103844740 targets

Organism: Brassica rapa
Source: PlantRegMap

Genes with the motif in their promoter (928):
LOC103836415, LOC103860276, LOC103864708, LOC103836382, LOC103836630, LOC103868372, LOC103830750, LOC103867688, LOC103832202, LOC103833762, LOC103843807, LOC103857282, LOC103869269, LOC103831656, LOC103849011, LOC103858608, LOC103833410, LOC103832351, LOC103852439, LOC103860122, LOC103845035, LOC103863889, LOC103870524, LOC103872553, LOC103850481,
LOC103838777, LOC103865966, LOC103840321, LOC103863452, LOC103853785, LOC103838491, LOC103854431, LOC103834199, LOC103864772, LOC103867806, LOC103828327, LOC103867907, LOC103851642, LOC103848902, LOC103848808, LOC103847447, LOC103866557, LOC103844058, LOC103831170, TRNAI-GAU, LOC103832086, LOC103846729, LOC103870193, LOC103870289, LOC103866260,
LOC103838515, LOC103836688, LOC103867685, LOC103857520, LOC103868657, LOC103837268, LOC103831275, LOC103868967, LOC103845069, LOC103829829, LOC103832871, LOC103865343, LOC103840831, LOC103866273, LOC103837988, LOC103863950, LOC103849092, LOC103858675, LOC103853478, LOC103855772, LOC103864658, LOC103851793, LOC103860219, LOC103838735, LOC103849490,
LOC103844006, LOC103872090, LOC103873881, LOC103836385, LOC103844242, LOC103852364, LOC103868985, LOC103834632, LOC103846602, LOC103840257, LOC103867423, LOC103831414, LOC103866600, LOC103860801, LOC103865245, LOC103860022, LOC103845575, LOC103838112, LOC103845093, LOC103843816, LOC103834883, LOC103869000, LOC103873715, LOC103856922, LOC103834341,
LOC103851439, LOC103862660, LOC103249161, LOC103858086, LOC103869637, LOC103863490, LOC103860313, LOC103834337, LOC103835254, LOC103839867, LOC103846406, LOC103862641, LOC103868712, LOC103845795, LOC103868609, LOC103844908, LOC103853542, LOC103851975, LOC103868033, LOC103866399, LOC103851125, LOC103833175, LOC103874552, LOC103834475, LOC103839004,
LOC103868709, LOC103828211, LOC103866708, LOC103833625, LOC103854831, LOC103861819, LOC103844508, LOC103836922, LOC103833379, LOC103839448, LOC103841196, LOC103833705, LOC103866701, LOC103834128, LOC103869515, LOC103853847, LOC103831013, LOC103863307, LOC103836949, LOC103847644, LOC103832771, LOC103840627, LOC103848692, LOC103841933, LOC103840633,
LOC103873148, LOC103844287, LOC103851974, LOC103844195, LOC103842258, LOC103858202, LOC103868994, LOC103874120, LOC103833780, LOC103858651, LOC103834274, LOC103871483, LOC103869949, LOC103862255, LOC103828513, LOC103867856, LOC103843552, LOC103853883, LOC103875164, LOC103836104, LOC103847293, LOC103870670, LOC103858604, LOC103827863, LOC103828443,
LOC103852521, LOC103847675, LOC103866357, LOC103837487, LOC103842027, LOC103857851, LOC103843285, LOC103860206, LOC103864986, LOC103863624, TRNAA-CGC, LOC103860131, LOC103829671, LOC103834595, LOC103847362, LOC103851248, LOC103861537, LOC103846900, LOC103832083, LOC103858044, LOC103856177, LOC103867933, LOC103868107, LOC103851395, LOC103870211,
LOC103845694, LOC103837870, LOC103856630, LOC103874612, LOC103855524, LOC103854112, LOC103874994, LOC103873197, LOC103829887, LOC103842255, LOC103836253, LOC103859227, LOC103871919, LOC103844710, LOC103843722, LOC103872597, LOC103872057, LOC103873398, LOC103850742, LOC103856479, LOC103855147, LOC103852181, LOC103834798, LOC103874512, LOC103860840,
LOC103869967, LOC103871533, LOC103860024, LOC103858908, LOC103869003, LOC103873287, LOC103869966, LOC103847288, LOC103849931, LOC103848913, LOC103855142, LOC103861569, LOC103855952, LOC103856043, LOC103834404, LOC103862357, LOC103864787, LOC103840713, LOC103843435, LOC103849315, LOC103832158, LOC103867154, LOC103845045, LOC103848260, LOC103846523,
LOC103854464, LOC103855904, LOC103842208, LOC103852322, LOC103840546, LOC103868600, LOC103871082, LOC103843815, LOC103837975, LOC103848205, LOC103859333, LOC103847342, LOC103859703, LOC103841233, LOC103869897, LOC103840756, LOC103866677, LOC103843667, LOC103869190, LOC103847145, LOC103843790, LOC103858087, LOC103854315, LOC103832644, LOC103852839,
LOC103858632, TRNAT-UGU, LOC103832415, LOC103857185, LOC103872456, LOC103834661, LOC103868779, LOC103842232, LOC103837267, LOC103840700, LOC103828520, LOC103831464, LOC103831772, LOC103844816, LOC103839606, LOC103864397, LOC103833265, LOC103844122, LOC103862689, LOC103831828, LOC103832267, LOC103874300, LOC103846384, LOC103850982, LOC103833003,
LOC103843985, LOC103841825, LOC103850070, LOC103867556, LOC103870514, LOC103861555, LOC103861572, LOC103850531, LOC103848634, LOC103872626, LOC103834362, LOC103852738, LOC103846999, LOC103851490, LOC103849942, LOC103847997, LOC103846845, LOC103841280, LOC103855711, LOC103853405, LOC103848635, LOC103861769, LOC103854512, LOC103847998, LOC103874269,
LOC103874133, LOC103855005, LOC103835765, LOC103860134, LOC103839645, LOC103858597, LOC103852233, LOC103827920, LOC103846043, LOC103844915, LOC103837627, LOC103859069, LOC103849238, LOC103846667, LOC103868594, LOC103852558, LOC103857413, LOC103863021, LOC103860513, LOC103868912, LOC103871464, LOC103862104, LOC103855569, LOC103867065, LOC103832944,
LOC103864773, LOC103834811, LOC103844749, LOC103838930, LOC103860318, LOC103849334, LOC103850564, LOC103870127, LOC103870635, LOC103832581, LOC103830509, LOC103852174, LOC103857804, LOC103858084, LOC103845086, LOC103843468, LOC103846730, LOC103859481, LOC103864969, LOC103859519, LOC103870611, LOC103839843, LOC103853841, LOC103844634, LOC103835924,
LOC103871705, LOC103850340, LOC103862784, LOC103837005, LOC103854743, LOC103858199, LOC103856035, LOC103832161, LOC103870776, LOC103875382, LOC103834834, LOC103846860, LOC103859721, LOC103861538, LOC103850185, LOC103872115, LOC103866306, LOC103875187, LOC103840785, LOC103857595, LOC103850668, LOC103865549, LOC103872751, LOC103857289, LOC103842990,
LOC103833272, LOC103860320, LOC103845904, LOC103868679, LOC103850292, LOC103836930, LOC103834913, LOC103865204, LOC103873418, LOC103854361, LOC103836981, LOC103867168, LOC103856890, LOC103859417, LOC103832039, LOC103854844, LOC103833788, LOC103829683, LOC103872341, LOC103843822, LOC103839248, LOC103840437, LOC103838718, LOC103847499, LOC103833791,
LOC103858964, LOC103870535, LOC103846362, LOC103867093, LOC103828134, LOC103828680, LOC103867230, LOC103848941, LOC103863099, LOC103838146, LOC103828336, LOC103864055, LOC103865814, LOC103829024, LOC103871120, LOC103858473, LOC103863875, LOC103843658, LOC103868512, LOC103857935, LOC103843441, LOC103843952, LOC103829208, LOC103850766, LOC103834618,
LOC103855950, LOC103874318, LOC103859290, LOC103854840, LOC103839376, LOC103838392, LOC103867428, LOC103846744, LOC103846972, LOC103873177, TRNAS-AGA, LOC103858994, LOC103829903, LOC103854316, LOC103847628, LOC103875118, LOC103869304, LOC103829983, LOC103829609, LOC103860264, LOC103860601, LOC103869490, LOC103873637, LOC103836979, LOC103859274,
LOC103847914, LOC103873176, LOC103852694, LOC103860173, LOC103854406, LOC103849821, LOC103845576, LOC103849881, LOC103834477, LOC103873492, LOC103828790, LOC103836437, LOC103859289, LOC103846184, LOC103845010, LOC103827798, LOC103834906, LOC103865844, LOC103859183, LOC103860283, LOC103829113, LOC103864843, LOC103831110, LOC103861543, LOC103831051,
LOC103849630, LOC103830523, LOC103870615, LOC103855425, LOC103870496, TRNAN-GUU, LOC103856205, LOC103858256, LOC103846468, LOC103850753, LOC103831112, LOC103854465, LOC103840205, LOC103844302, LOC103840423, LOC103862358, LOC103830392, LOC103868894, LOC103872370, LOC103845441, LOC103847652, LOC103851485, LOC103828290, LOC103856759, LOC103854463,
LOC103871698, LOC103870490, LOC103859707, LOC103854439, TRNAP-UGG, LOC103869729, LOC103849905, LOC103839462, LOC103869819, LOC103850374, LOC103838428, LOC103869151, LOC103840606, LOC103831249, LOC103831630, LOC103844459, LOC103875205, LOC103862482, LOC103871728, LOC103870291, LOC103850356, LOC103854917, LOC103845169, LOC103831007, LOC103842062,
LOC103836502, LOC103865548, LOC103875066, LOC103866896, LOC103839700, LOC103840644, LOC103831526, LOC103839982, LOC103862117, LOC103870305, LOC103847400, LOC103836390, LOC103860169, LOC103833386, LOC103833707, LOC103865804, LOC103858702, LOC103830704, LOC103839422, LOC103868305, LOC103846701, LOC103866163, LOC103864083, LOC103850248, LOC103874322,
LOC103870052, LOC103856957, LOC103870498, LOC103831455, LOC103838780, LOC103863588, LOC103864059, LOC103844839, LOC103846894, LOC103844080, LOC103850470, LOC103844232, LOC103872284, LOC103845171, LOC103872715, LOC103839547, LOC103870282, LOC103847745, LOC103858369, LOC103835557, LOC103856863, LOC103859559, LOC103845840, LOC103846146, LOC103861765,
LOC103855803, LOC103844737, LOC103832626, LOC103852563, LOC103833095, LOC103862684, LOC103851961, LOC103827851, LOC103832133, LOC103855862, LOC103853504, LOC103841837, LOC103851538, LOC103858271, LOC103861655, LOC103866264, LOC103847079, LOC103869876, LOC103873491, LOC103852380, LOC103866321, LOC103846147, LOC103827769, LOC103838719, LOC103843574,
LOC103855699, LOC103846255, LOC103840217, LOC103832558, LOC103875116, LOC103869330, LOC103854059, LOC103830592, LOC103859871, LOC103828722, LOC103842170, TRNAL-AAG, LOC103831134, LOC103862989, LOC103856906, LOC103873701, LOC103858762, LOC103839745, LOC103860735, LOC103851851, LOC103862299, LOC103852614, LOC103838042, LOC103846143, LOC103847147,
LOC103863549, LOC103852434, LOC103839546, LOC103871462, LOC103871078, LOC103843717, LOC103868788, LOC103861710, LOC103856344, LOC103868421, LOC103862330, LOC103861267, LOC103835092, LOC103860057, LOC103867002, LOC103851857, LOC103856924, LOC103828066, LOC103839948, LOC103850799, LOC103870560, LOC103861711, LOC103830865, LOC103866381, LOC103866393,
LOC103833555, LOC103834434, LOC103852792, LOC103861159, LOC103832788, LOC103860605, LOC103859006, LOC103852296, LOC103837565, LOC103853086, TRNAM-CAU, LOC103861480, LOC103870559, LOC103831624, LOC103828835, LOC103850533, LOC103870432, LOC103829204, LOC103867704, LOC103873375, LOC103871121, LOC103833085, LOC103842246, LOC103855579, LOC103867288,
LOC103846186, LOC103860739, LOC103847193, TRNAI-AAU, LOC103846317, LOC103842035, LOC103860563, LOC103838371, LOC103863505, LOC103838753, LOC103868269, LOC103870208, LOC103838356, LOC103869680, LOC103854961, LOC103858238, LOC103868816, LOC103870522, LOC103857187, LOC103839031, LOC103828738, LOC103866599, LOC103852115, LOC103851107, TRNAK-UUU,
LOC103857430, LOC103845879, LOC103848372, LOC103834915, LOC103858866, LOC103867148, LOC103870521, LOC103852394, LOC103842543, LOC103860572, LOC103845095, LOC103831493, LOC103861995, LOC103871195, LOC103852313, LOC103865864, LOC103842117, LOC103865492, LOC103828810, LOC103839359, LOC103852036, LOC103861143, LOC103871278, LOC103862292, LOC103865502,
LOC103837370, LOC103868042, LOC103836986, LOC103856953, LOC103851414, LOC103862252, LOC103842061, LOC103843174, LOC103841235, LOC103843062, LOC103854972, LOC103843883, LOC103874676, LOC103839485, LOC103861055, LOC103855100, LOC103865152, LOC103868840, LOC103873208, LOC103858372, LOC103860000, LOC103829290, LOC103871038, LOC103840794, LOC103872674,
LOC103858865, LOC103835598, LOC103830771, LOC103853533, LOC103874630, LOC103851225, LOC103846370, LOC103836354, LOC103841864, LOC103843561, LOC103852890, LOC103875246, LOC103849025, LOC103855681, LOC103869485, LOC103837493, LOC103858809, LOC103869303, LOC103863878, LOC103828452, LOC103868851, LOC103853177, LOC103872285, LOC103842547, LOC103852838,
LOC103828265, LOC103863643, TRNAE-UUC, LOC103846463, LOC103855962, LOC103833289, TRNAK-CUU, LOC103863279, LOC103832370, LOC103869189, LOC103844702, LOC103847596, LOC103870131, LOC103833980, LOC103861968, LOC103872008, LOC103864617, LOC103872189, LOC103860558, LOC103845240, LOC103853316, LOC103850031, LOC103867352, LOC103872786, LOC103832398,
LOC103861407, LOC103862211, LOC103839657, LOC103830883, LOC103860346, LOC103840426, LOC103832857, LOC103849105, LOC103831163, LOC103856298, LOC103832638, LOC103870055, TRNAA-AGC, LOC103854417, LOC103837064, LOC103873951, LOC103832401, LOC103862254, LOC103832954, LOC103861962, LOC103873417, LOC103847225, LOC103872960, LOC103854791, LOC103834550,
LOC103831014, LOC103833002, LOC103833338, LOC103852307, LOC103829035, LOC103849933, LOC103829130, LOC103857979, LOC103868318, LOC103833229, LOC103837863, LOC103856638, LOC103846102, LOC103866705, LOC103829700, LOC103847055, LOC103853217, LOC103838895, LOC103858311, LOC103861666, LOC103859311, LOC103848524, LOC103854322, LOC103873315, LOC103827656,
LOC103852500, LOC103843918, LOC103870528, LOC103841822, LOC103838793, LOC103873976, LOC103858482, LOC103864334, LOC103862863, LOC103860263, LOC103848043, LOC103847482, LOC103856923, LOC103874627, LOC103834950, LOC103841384, LOC103856411, LOC103868696, LOC103873281, LOC103868556, LOC103865465, LOC103850981, TRNAY-GUA, LOC103838822, LOC103872969,
LOC103835908, LOC103866595, LOC103861841, LOC103862494, LOC103869672, LOC103837973, LOC103868113, LOC103846519, LOC103854806, LOC103833108, LOC103862134, LOC103852280, LOC103842991, LOC103839613, MIR5714, LOC103853114, LOC103857599, LOC103843818, LOC103858789, LOC103869899, LOC103858664, LOC103855214, LOC103837390, LOC103835043, LOC103843817,
LOC103870428, LOC103855860, LOC103848848
